Predicted complex EPB42-IRS4-NISCH-ODAM and others
Organism: Homo sapiens
Complex Portal accession: CPX-12181

Components:
- ODAM (Odontogenic ameloblast-associated protein, UniProt A1E959)
- IRS4 (Insulin receptor substrate 4, UniProt O14654)
- SOX14 (Transcription factor SOX-14, UniProt O95416)
- EPB42 (Protein 4.2, UniProt P16452)
- NISCH (Nischarin, UniProt Q9Y2I1)

hu.MAP: huMAP3_15053.1
Evidence: machine learning method evidence used in automatic assertion (ECO:0008004)